Pathway: Arginine biosynthesis - Glarea lozoyensis
KEGG pathway glz00220
Organism: Glarea lozoyensis (Eukaryotes > Fungi > Ascomycetes > Leotiomycetes)
Derived from the reference map by orthology, which does not show that the pathway is active here.
Class: Metabolism > Amino acid metabolism

Ornithine biosynthesis, glutamate => ornithine (module M00028, complete in this genome):
1. L-Glutamate => N-Acetyl-L-glutamate. Acetyl-CoA + L-Glutamate <=> CoA + N-Acetyl-L-glutamate (R00259, EC 2.3.1.1). Catalysed by amino-acid N-acetyltransferase: GLAREA_02036; glutamate N-acetyltransferase / amino-acid N-acetyltransferase: GLAREA_04803.
2. N-Acetyl-L-glutamate => N-Acetyl-L-glutamate 5-phosphate. ATP + N-Acetyl-L-glutamate <=> ADP + N-Acetyl-L-glutamate 5-phosphate (R02649, EC 2.7.2.8). Catalysed by N-acetyl-gamma-glutamyl-phosphate reductase / acetylglutamate kinase: GLAREA_02602.
3. N-Acetyl-L-glutamate 5-phosphate => N-Acetyl-L-glutamate 5-semialdehyde. N-Acetyl-L-glutamate 5-semialdehyde + Orthophosphate + NADP+ <=> N-Acetyl-L-glutamate 5-phosphate + NADPH + H+ (R03443, EC 1.2.1.38). Catalysed by N-acetyl-gamma-glutamyl-phosphate reductase / acetylglutamate kinase: GLAREA_02602.
4. N-Acetyl-L-glutamate 5-semialdehyde => N-Acetylornithine. N-Acetylornithine + 2-Oxoglutarate <=> N-Acetyl-L-glutamate 5-semialdehyde + L-Glutamate (R02283, EC 2.6.1.11). Catalysed by acetylornithine aminotransferase: GLAREA_03496.
5. N-Acetylornithine => L-Ornithine. N-Acetylornithine + H2O <=> Acetate + L-Ornithine (R00669, EC 3.5.1.16). Catalysed by acetylornithine deacetylase: GLAREA_00740. Alternatively: N-Acetylornithine + L-Glutamate <=> L-Ornithine + N-Acetyl-L-glutamate (R02282, EC 2.3.1.35). Catalysed by glutamate N-acetyltransferase / amino-acid N-acetyltransferase: GLAREA_04803.

Arginine biosynthesis, ornithine => arginine (module M00844, complete in this genome):
1. Carbamoyl phosphate + L-Ornithine => L-Citrulline. Carbamoyl phosphate + L-Ornithine <=> Orthophosphate + L-Citrulline (R01398, EC 2.1.3.3). Catalysed by ornithine carbamoyltransferase: GLAREA_09002.
2. L-Citrulline + L-Aspartate => N-(L-Arginino)succinate. ATP + L-Citrulline + L-Aspartate <=> AMP + Diphosphate + N-(L-Arginino)succinate (R01954, EC 6.3.4.5). Catalysed by argininosuccinate synthase: GLAREA_00076.
3. N-(L-Arginino)succinate => L-Arginine + Fumarate. N-(L-Arginino)succinate <=> Fumarate + L-Arginine (R01086, EC 4.3.2.1). Catalysed by argininosuccinate lyase: GLAREA_08969.

Ornithine-ammonia cycle (module M00978, partly present):
1. Ammonia => L-Glutamine. ATP + L-Glutamate + Ammonia <=> ADP + Orthophosphate + L-Glutamine (R00253, EC 6.3.1.2). Catalysed by glutamine synthetase: GLAREA_00515, GLAREA_02627.
2. L-Glutamine => Carbamoyl phosphate. 2 ATP + L-Glutamine + HCO3- + H2O <=> 2 ADP + Orthophosphate + L-Glutamate + Carbamoyl phosphate (R00575, EC 6.3.5.5). Catalysed by carbamoyl-phosphate synthase large subunit: GLAREA_00382, GLAREA_00383; carbamoyl-phosphate synthase small subunit: GLAREA_08088; carbamoyl-phosphate synthase / aspartate carbamoyltransferase: GLAREA_10907.
3. Carbamoyl phosphate => L-Citrulline. Reaction R01398 (GLAREA_09002), as in step 1 of module M00844.
4. L-Citrulline => N-(L-Arginino)succinate. Reaction R01954 (GLAREA_00076), as in step 2 of module M00844.
5. N-(L-Arginino)succinate => L-Arginine. Reaction R01086 (GLAREA_08969), as in step 3 of module M00844.
6. L-Arginine => CO2 + Ammonia. Reaction R13308. No gene is listed for this step.

Further reactions:
* N-Acetyl-L-citrulline => L-Citrulline. N-Acetyl-L-citrulline + H2O <=> Acetate + L-Citrulline (R09107, EC 3.5.1.16). Catalysed by acetylornithine deacetylase: GLAREA_00740.
* L-Arginine => L-Ornithine + Urea. L-Arginine + H2O <=> L-Ornithine + Urea (R00551, EC 3.5.3.1). Catalysed by arginase: GLAREA_05016.
* L-Glutamate <=> Ammonia. L-Glutamate + NAD+ + H2O <=> 2-Oxoglutarate + Ammonia + NADH + H+ (R00243, EC 1.4.1.2). Catalysed by glutamate dehydrogenase: GLAREA_07127.
* L-Glutamate <=> Ammonia. L-Glutamate + NADP+ + H2O <=> 2-Oxoglutarate + Ammonia + NADPH + H+ (R00248, EC 1.4.1.4). Catalysed by glutamate dehydrogenase (NADP+): GLAREA_12806.
* L-Glutamine => Ammonia. L-Glutamine + H2O <=> L-Glutamate + Ammonia (R00256, EC 6.3.5.5). Catalysed by carbamoyl-phosphate synthase large subunit: GLAREA_00382, GLAREA_00383; carbamoyl-phosphate synthase small subunit: GLAREA_08088; carbamoyl-phosphate synthase / aspartate carbamoyltransferase: GLAREA_10907.
* Urea => Ammonia + HCO3-. Urea + 2 H2O <=> HCO3- + 2 Ammonia (R13420, EC 3.5.1.5). Catalysed by urease: GLAREA_03790.
* 2-Oxoglutarate => L-Glutamate. L-Alanine + 2-Oxoglutarate <=> Pyruvate + L-Glutamate (R00258, EC 2.6.1.2). Catalysed by alanine transaminase: GLAREA_01378.
* 2-Oxoglutarate => L-Glutamate. L-Aspartate + 2-Oxoglutarate <=> Oxaloacetate + L-Glutamate (R00355, EC 2.6.1.1). Catalysed by aspartate aminotransferase, cytoplasmic: GLAREA_04659; aspartate aminotransferase, mitochondrial: GLAREA_09653.

Modules complete in this genome:
* Ornithine biosynthesis, glutamate => ornithine (M00028)
* Arginine biosynthesis, ornithine => arginine (M00844)
